MapMan bin: Phytohormone action > gibberellin > modification and degradation > gibberellin modification enzyme (ELA)
Species: Oryza sativa Kitaake
Database: MapMan bin assignment (PLAZA 5.0)
Identifier: 11.6.3.1
Parent bin: Phytohormone action > gibberellin > modification and degradation

Genes assigned to this bin (7):
OsKitaake12g014200 OsKitaake07g275600 OsKitaake11g010500 OsKitaake12g014300 OsKitaake11g010400 OsKitaake05g209600 OsKitaake03g166400
